Organism: Bhargavaea cecembensis DSE10. Proteins placed by automatic annotation (unreviewed entries).

Member: glucosamine-1-phosphate N-acetyltransferase (EC 2.3.1.157); UDP-N-acetylglucosamine diphosphorylase (EC 2.7.7.23). Genes: glmU (C772_02980, M7N8Y1)
  alpha-D-glucosamine 1-phosphate + acetyl-CoA = N-acetyl-alpha-D-glucosamine 1-phosphate + CoA + H(+) [RHEA:13725]
  N-acetyl-alpha-D-glucosamine 1-phosphate + UTP + H(+) = UDP-N-acetyl-alpha-D-glucosamine + diphosphate [RHEA:13509]

Pathway: LPS lipid A biosynthesis (bacterial outer membrane biogenesis) in Bhargavaea cecembensis DSE10.
